Degradation of flavonoids - Aeromonas salmonicida subsp. salmonicida A449
KEGG pathway asa00946
Organism: Aeromonas salmonicida subsp. salmonicida A449 (Prokaryotes > Bacteria > other Gammaproteobacteria > Aeromonas)
Projected from a reference pathway through KEGG orthologs, so not all of it need apply to this organism.
Class: Metabolism > Biosynthesis of other secondary metabolites

Flavonoids are polyphenolic compounds with the C6-C3-C6 skeleton structure. Natural flavonoids, including their O-glycoside and C-glycoside forms, are synthesized as plant secondary metabolites and thus ubiquitously found in foods of plant origin. Because of the potential health benefits of dietary flavonoids, there has been much interest in characterizing the involvement of gut microbiome and identifying key metabolites and their interactions. For example, equol metabolized from soy products is known to have estrogenic activity.

Reactions
* Daidzin => Daidzein. Daidzin + H2O <=> Daidzein + beta-D-Glucose (R13051, EC 3.2.1.21). Catalysed by beta-glucosidase: ASA_2542.
* Genistin => Genistein. Genistin + H2O <=> Genistein + beta-D-Glucose (R13052, EC 3.2.1.21). Catalysed by beta-glucosidase: ASA_2542.
* Isoquercitrin => Quercetin. Isoquercitrin + H2O <=> Quercetin + beta-D-Glucose (R13065, EC 3.2.1.21). Catalysed by beta-glucosidase: ASA_2542.
* Naringenin 7-O-beta-D-glucoside => Naringenin. Naringenin 7-O-beta-D-glucoside + H2O <=> Naringenin + beta-D-Glucose (R13081, EC 3.2.1.21). Catalysed by beta-glucosidase: ASA_2542.
